One subsystem of AGORA2 Collinsella aerofaciens ERR1203940, a genome-scale metabolic model of Collinsella aerofaciens ERR1203940, version 2.01: 14 reactions and 13 genes.

reaction | equation | compartment | EC | gene rule | PMID
N-Acetylglucosamine Kinase | N-acetyl-D-glucosamine + ATP -> N-acetyl-D-glucosamine 6-phosphate(2-) + ADP + H+ | cytosol | 2.7.1.59 | - | -
N-Acetylglucosamine-6-Phosphate Deacetylase | N-acetyl-D-glucosamine 6-phosphate(2-) + H2O -> Acetate + D-Glucosamine 6-phosphate | cytosol | 3.5.1.25 | ERR1203940.contigs.RAST.CDS.1138 | -
Glucosamine-6-Phosphate Deaminase | D-Glucosamine 6-phosphate + H2O -> D-Fructose 6-phosphate + Ammonium | cytosol | 3.5.99.6 | ERR1203940.contigs.RAST.CDS.1826 | -
Glutamine-Fructose-6-Phosphate Transaminase | D-Fructose 6-phosphate + L-glutamine -> D-Glucosamine 6-phosphate + L-glutamate | cytosol | 2.6.1.16 | ERR1203940.contigs.RAST.CDS.6 or ERR1203940.contigs.RAST.CDS.532 or ERR1203940.contigs.RAST.CDS.1684 or ERR1203940.contigs.RAST.CDS.850 or ERR1203940.contigs.RAST.CDS.15 | -
N-acetylmannosamine 6-phosphate epimerase | N-acetyl-D-mannosamine 6-phosphate(2-) <-> N-acetyl-D-glucosamine 6-phosphate(2-) | cytosol | 5.1.3.9 | ERR1203940.contigs.RAST.CDS.629 | -
N-Acetylneuraminate lyase | N-acetylneuraminate -> N-acetyl-D-mannosamine + Pyruvate | cytosol | 4.1.3.3 | - | -
N-Acetyl-D-Mannosamine Kinase | N-acetyl-D-mannosamine + ATP -> N-acetyl-D-mannosamine 6-phosphate(2-) + ADP + H+ | cytosol | 2.7.1.60 | ERR1203940.contigs.RAST.CDS.628 | -
Hexokinase (D-Glucosamine:ATP) | ATP + D-Glucosamine -> ADP + D-Glucosamine 6-phosphate + H+ | cytosol | 2.7.1.1, 2.7.1.8 | - | -
UDP-N-Acetylglucosamine Diphosphorylase | N-Acetyl-D-glucosamine 1-phosphate + H+ + UTP -> Diphosphate + UDP-N-acetyl-alpha-D-glucosamine(2-) | cytosol | 2.7.7.23 | ERR1203940.contigs.RAST.CDS.437 and ERR1203940.contigs.RAST.CDS.437 | -
UDP-N-acetylglucosamine 2-epimerase | UDP-N-acetyl-alpha-D-glucosamine(2-) <-> UDP-N-acetyl-D-mannosamine | cytosol | 5.1.3.14 | - | -
beta-1,4-N-acetylmannosaminyltransferase | UDP-N-acetyl-D-mannosamine + Undecaprenyl diphospho N-acetyl-glucosamine <-> N-Acetyl-beta-D-mannosaminyl-1,4-N-acetyl-D- glucosaminyldiphosphoundecaprenol + H+ + UDP | cytosol | 2.4.1.187 | - | -
UDP-N-Acetylglucosamine 4-Epimerase | UDP-N-acetyl-alpha-D-glucosamine(2-) <-> UDP-N-acetyl-D-galactosamine(2-) | cytosol | 5.1.3.7 | ERR1203940.contigs.RAST.CDS.91 | -
UDP-N-acetylglucosamine 1-carboxyvinyltransferase (EC 2.5.1.7) | Phosphoenolpyruvate + UDP-N-acetyl-alpha-D-glucosamine(2-) <-> phosphate + UDP-N-acetyl-3-O-(1-carboxyvinyl)-D-glucosamine | cytosol | 2.5.1.7 | ERR1203940.contigs.RAST.CDS.600 | -
UDPgalactopyranose mutase | UDP-D-galactose(2-) -> UDP-D-galacto-1,4-furanose | cytosol | 5.4.99.9 | ERR1203940.contigs.RAST.CDS.737 | -

Genes: ERR1203940.contigs.RAST.CDS.1138, ERR1203940.contigs.RAST.CDS.629, ERR1203940.contigs.RAST.CDS.628, ERR1203940.contigs.RAST.CDS.1826, ERR1203940.contigs.RAST.CDS.6, ERR1203940.contigs.RAST.CDS.532, ERR1203940.contigs.RAST.CDS.1684, ERR1203940.contigs.RAST.CDS.850, ERR1203940.contigs.RAST.CDS.15, ERR1203940.contigs.RAST.CDS.91, ERR1203940.contigs.RAST.CDS.600, ERR1203940.contigs.RAST.CDS.437, ERR1203940.contigs.RAST.CDS.737

Subsystem: Aminosugar metabolism